MapMan bin: Protein modification > targeting peptide maturation > endomembrane system > SPC endoplasmic signal peptidase complex
Species: Solanum lycopersicum
Database: MapMan bin assignment (MapMan store resource 539)
Identifier: 18.11.1.1
Parent bin: Protein modification > targeting peptide maturation > endomembrane system
Child terms with annotated genes: Protein modification > targeting peptide maturation > endomembrane system > SPC endoplasmic signal peptidase complex > catalytic component SEC11 (1); Protein modification > targeting peptide maturation > endomembrane system > SPC endoplasmic signal peptidase complex > component SPCs1 (1); Protein modification > targeting peptide maturation > endomembrane system > SPC endoplasmic signal peptidase complex > component SPCs2 (2); Protein modification > targeting peptide maturation > endomembrane system > SPC endoplasmic signal peptidase complex > component SPCs3 (1)

Protein modification > targeting peptide maturation > endomembrane system > SPC endoplasmic signal peptidase complex > catalytic component SEC11 (1):
- LOC101262891 (uncharacterized LOC101262891)

Protein modification > targeting peptide maturation > endomembrane system > SPC endoplasmic signal peptidase complex > component SPCs1 (1):
- Solyc03g005740

Protein modification > targeting peptide maturation > endomembrane system > SPC endoplasmic signal peptidase complex > component SPCs2 (2):
LOC101263503, Solyc04g072110

Protein modification > targeting peptide maturation > endomembrane system > SPC endoplasmic signal peptidase complex > component SPCs3 (1):
LOC101260768
